# Base excision repair - Brucella sp. 2002734562
KEGG pathway bru03410
Organism: Brucella sp. 2002734562 (Prokaryotes > Bacteria > Alphaproteobacteria > Brucella)
The steps and any description are KEGG's general ones. This genome's genes are matched to them by orthology.
Class: Genetic Information Processing > Replication and repair

## Genes
  BFS01_00765: endonuclease III [K10773; EC 3.2.2.-, 4.2.99.18]
  BFS01_02450: A/G-specific adenine glycosylase [K03575; EC 3.2.2.31]
  BFS01_10405: DNA-formamidopyrimidine glycosylase [K10563; EC 3.2.2.23, 4.2.99.18]
  BFS01_07925: DNA-3-methyladenine glycosidase [K01247; EC 3.2.2.21]
  BFS01_11255: 3-methyladenine DNA glycosylase [K01246; EC 3.2.2.20]
  BFS01_03065: uracil-DNA glycosylase [K21929; EC 3.2.2.27]
  BFS01_03185: uracil-DNA glycosylase [K21929; EC 3.2.2.27]
  BFS01_04235: exodeoxyribonuclease III [K01142; EC 3.1.11.2]
  BFS01_09540: exodeoxyribonuclease III [K01142; EC 3.1.11.2]
  BFS01_00570: DNA polymerase I [K02335; EC 2.7.7.7]
  BFS01_06140: single-stranded-DNA-specific exonuclease RecJ [K07462; EC 3.1.-.-]
  BFS01_06845: DNA ligase (NAD(+)) LigA [K01972; EC 6.5.1.2]
